A KEGG organism pathway
Organism: Roseibium algicola (Prokaryotes > Bacteria > Alphaproteobacteria > Roseibium)
Genes are placed on KEGG's reference pathway by orthology. The organism may not use every step.

[Reactions]
1-Acyl-sn-glycerol 3-phosphate => Phosphatidate. Phosphatidate + CoA <=> 1-Acyl-sn-glycerol 3-phosphate + Acyl-CoA (R02241, EC 2.3.1.51). Catalysed by 1-acyl-sn-glycerol-3-phosphate acyltransferase: B0E33_12710.
UDP-glucose => UDP-6-sulfoquinovose. UDP-glucose + Sulfite <=> UDP-6-sulfoquinovose + H2O (R05775, EC 3.13.1.1). Catalysed by UDP-sulfoquinovose synthase: B0E33_24880.
Glycerol => sn-Glycerol 3-phosphate. ATP + Glycerol <=> ADP + sn-Glycerol 3-phosphate (R00847, EC 2.7.1.30). Catalysed by glycerol kinase: B0E33_16630.
Acyl phosphate + sn-Glycerol 3-phosphate => 1-Acyl-sn-glycerol 3-phosphate. Acyl phosphate + sn-Glycerol 3-phosphate <=> 1-Acyl-sn-glycerol 3-phosphate + Orthophosphate (R12241, EC 2.3.1.275). Catalysed by acyl phosphate:glycerol-3-phosphate acyltransferase: B0E33_00215.
1,2-Diacyl-sn-glycerol => Phosphatidate. ATP + 1,2-Diacyl-sn-glycerol <=> ADP + Phosphatidate (R02240, EC 2.7.1.107). Catalysed by diacylglycerol kinase (ATP): B0E33_06340, B0E33_13690.
Digalactosyl-diacylglycerol => 1,2-Diacyl-3-beta-D-galactosyl-sn-glycerol. Digalactosyl-diacylglycerol + H2O <=> 1,2-Diacyl-3-beta-D-galactosyl-sn-glycerol + D-Galactose (R04470, EC 3.2.1.22). Catalysed by alpha-galactosidase: B0E33_17035.
1,2-Diacyl-sn-glycerol => 1,2-Diacyl-3-alpha-D-glucosyl-sn-glycerol. UDP-glucose + 1,2-Diacyl-sn-glycerol <=> UDP + 1,2-Diacyl-3-alpha-D-glucosyl-sn-glycerol (R10850, EC 2.4.1.337). Catalysed by 1,2-diacylglycerol 3-alpha-glucosyltransferase/glucuronosyltransferase: B0E33_21980.
Glycerol <=> Glycerone. Glycerol + NAD+ <=> Glycerone + NADH + H+ (R01034, EC 1.1.1.6). Catalysed by glycerol dehydrogenase: B0E33_28590.
Glycerone => Glycerone phosphate. ATP + Glycerone <=> ADP + Glycerone phosphate (R01011, EC 2.7.1.29). Catalysed by glycerone kinase: B0E33_17850.
Glycerone => Glycerone phosphate. Phosphoenolpyruvate + Glycerone <=> Pyruvate + Glycerone phosphate (R01012, EC 2.7.1.121). Catalysed by phosphoenolpyruvate---glycerone phosphotransferase subunit DhaK: B0E33_29495; phosphoenolpyruvate---glycerone phosphotransferase subunit DhaL: B0E33_29500.
D-Glyceraldehyde <=> D-Glycerate. D-Glyceraldehyde + NAD+ + H2O <=> D-Glycerate + NADH + H+ (R01752, EC 1.2.1.3). Catalysed by aldehyde dehydrogenase (NAD+): B0E33_02410, B0E33_05500, B0E33_15180, B0E33_23035.
D-Glycerate => 2-Phospho-D-glycerate. D-Glycerate + ATP <=> 2-Phospho-D-glycerate + ADP (R08572, EC 2.7.1.165). Catalysed by glycerate 2-kinase: B0E33_14740, B0E33_17170, B0E33_20375.
Acyl-[acyl-carrier protein] => Acyl phosphate. Acyl-[acyl-carrier protein] + Orthophosphate <=> Acyl phosphate + Acyl-carrier protein (R12240, EC 2.3.1.274). Catalysed by phosphate acyltransferase: B0E33_01745.

This pathway is Glycerolipid metabolism - Roseibium algicola.
KEGG pathway lagg00561
Class: Metabolism > Lipid metabolism
